Enzyme: Gucy2e
Organism: Rattus norvegicus (translated from human by orthology)
Modification: phosphorylation
Protein name: Retinal guanylyl cyclase 1

Substrates and sites (the sources may list a subunit or partner of the modifying enzyme):
1. Gucy2e: Ser530 [PhosphoSite]; Ser532 [PhosphoSite]; Ser533 [PhosphoSite]; Ser538 [PhosphoSite]